Organism: Brassica oleracea
Source: PlantRegMap

Genes with the motif in their promoter (511):
LOC106292188, LOC106292253, LOC106292299, LOC106292311, LOC106292335, LOC106292403, LOC106292441, LOC106292468, LOC106292775, LOC106292823, LOC106292866, LOC106292992, LOC106293279, LOC106293317, LOC106293359, LOC106293403, LOC106293406, LOC106293434, LOC106293481, LOC106293561, LOC106293589, LOC106293789, LOC106293873, LOC106293985, LOC106294014,
LOC106294078, LOC106294331, LOC106294451, LOC106294829, LOC106294906, LOC106294993, LOC106295062, LOC106295168, LOC106295479, LOC106295494, LOC106295947, LOC106296148, LOC106296207, LOC106296309, LOC106296424, LOC106296453, LOC106296814, LOC106296933, LOC106297084, LOC106297611, LOC106297669, LOC106297693, LOC106297731, LOC106297765, LOC106297773,
LOC106297814, LOC106297975, LOC106298106, LOC106298190, LOC106298334, LOC106298368, LOC106298542, LOC106298640, LOC106298682, LOC106298742, LOC106299020, LOC106299053, LOC106299221, LOC106299273, LOC106299327, LOC106299466, LOC106299477, LOC106299509, LOC106299577, LOC106299597, LOC106299851, LOC106299854, LOC106299968, LOC106300075, LOC106300148,
LOC106300550, LOC106300602, LOC106300628, LOC106300688, LOC106300698, LOC106300888, LOC106300955, LOC106301023, LOC106301222, LOC106301804, LOC106302092, LOC106302161, LOC106302196, LOC106302214, LOC106302283, LOC106302327, LOC106302410, LOC106302570, LOC106302614, LOC106302622, LOC106302733, LOC106302937, LOC106302972, LOC106302997, LOC106303044,
LOC106303144, LOC106303209, LOC106303345, LOC106303397, LOC106303460, LOC106303620, LOC106303678, LOC106303687, LOC106303771, LOC106303788, LOC106304071, LOC106304099, LOC106304134, LOC106304139, LOC106304168, LOC106304224, LOC106304286, LOC106304546, LOC106304550, LOC106304581, LOC106304759, LOC106304825, LOC106304929, LOC106305058, LOC106305090,
LOC106305135, LOC106305229, LOC106305530, LOC106305619, LOC106305625, LOC106305677, LOC106305707, LOC106305905, LOC106305978, LOC106306099, LOC106306224, LOC106306293, LOC106306318, LOC106306324, LOC106306353, LOC106306507, LOC106306581, LOC106306646, LOC106306801, LOC106306842, LOC106306898, LOC106307197, LOC106307224, LOC106307306, LOC106307361,
LOC106307490, LOC106307722, LOC106307739, LOC106307856, LOC106307943, LOC106307952, LOC106308016, LOC106308410, LOC106308448, LOC106308489, LOC106308550, LOC106308730, LOC106308780, LOC106308785, LOC106308833, LOC106309034, LOC106309200, LOC106309314, LOC106309348, LOC106309388, LOC106309405, LOC106309476, LOC106309687, LOC106309788, LOC106309830,
LOC106309890, LOC106310097, LOC106310166, LOC106310207, LOC106310441, LOC106310514, LOC106310581, LOC106310684, LOC106310698, LOC106310798, LOC106310816, LOC106310820, LOC106310880, LOC106310898, LOC106310964, LOC106311044, LOC106311104, LOC106311319, LOC106311321, LOC106311512, LOC106311568, LOC106311615, LOC106311846, LOC106312104, LOC106312295,
LOC106312595, LOC106312609, LOC106312656, LOC106312677, LOC106312708, LOC106312825, LOC106312857, LOC106313178, LOC106313293, LOC106313481, LOC106313534, LOC106313700, LOC106313806, LOC106313840, LOC106313948, LOC106314000, LOC106314033, LOC106314068, LOC106314148, LOC106314149, LOC106314365, LOC106314433, LOC106314575, LOC106314635, LOC106314682,
LOC106314746, LOC106314893, LOC106314937, LOC106314960, LOC106315165, LOC106315334, LOC106315400, LOC106315448, LOC106315452, LOC106315885, LOC106316033, LOC106316038, LOC106316208, LOC106316472, LOC106316545, LOC106316547, LOC106316638, LOC106316718, LOC106316911, LOC106317188, LOC106317264, LOC106317824, LOC106318189, LOC106318194, LOC106318302,
LOC106318367, LOC106318394, LOC106318398, LOC106318677, LOC106318857, LOC106318976, LOC106319161, LOC106319241, LOC106319342, LOC106319497, LOC106319498, LOC106319525, LOC106319596, LOC106319787, LOC106319837, LOC106319978, LOC106320061, LOC106320195, LOC106320245, LOC106320326, LOC106320595, LOC106320656, LOC106320713, LOC106320720, LOC106321015,
LOC106321027, LOC106321538, LOC106321547, LOC106321827, LOC106321840, LOC106321853, LOC106322196, LOC106322311, LOC106322656, LOC106322737, LOC106322870, LOC106322941, LOC106323299, LOC106323506, LOC106323532, LOC106323636, LOC106323691, LOC106323801, LOC106323911, LOC106323917, LOC106324142, LOC106324209, LOC106324267, LOC106324268, LOC106324435,
LOC106324965, LOC106325072, LOC106325113, LOC106325165, LOC106325166, LOC106325175, LOC106325352, LOC106325655, LOC106325724, LOC106325742, LOC106325807, LOC106326040, LOC106326082, LOC106326145, LOC106326210, LOC106326221, LOC106326383, LOC106326399, LOC106326453, LOC106326603, LOC106326645, LOC106326723, LOC106326777, LOC106326892, LOC106326956,
LOC106326957, LOC106326963, LOC106326987, LOC106327014, LOC106327160, LOC106327316, LOC106327470, LOC106327644, LOC106327649, LOC106327682, LOC106327865, LOC106327924, LOC106327927, LOC106328003, LOC106328024, LOC106328028, LOC106328161, LOC106328444, LOC106328464, LOC106328543, LOC106328863, LOC106328881, LOC106328922, LOC106328929, LOC106328969,
LOC106328972, LOC106329133, LOC106329247, LOC106329338, LOC106329370, LOC106329386, LOC106329523, LOC106329537, LOC106329637, LOC106329688, LOC106329886, LOC106329903, LOC106330143, LOC106330255, LOC106330581, LOC106330625, LOC106330646, LOC106330702, LOC106330737, LOC106330828, LOC106330836, LOC106330943, LOC106331081, LOC106331105, LOC106331122,
LOC106331417, LOC106331530, LOC106331570, LOC106331772, LOC106332050, LOC106332198, LOC106332371, LOC106332512, LOC106332514, LOC106332539, LOC106332540, LOC106332619, LOC106332621, LOC106332726, LOC106332763, LOC106332796, LOC106333032, LOC106333055, LOC106333079, LOC106333116, LOC106333159, LOC106333293, LOC106333606, LOC106333762, LOC106334256,
LOC106334306, LOC106334346, LOC106334363, LOC106334428, LOC106334474, LOC106334642, LOC106334645, LOC106334942, LOC106335095, LOC106335103, LOC106335224, LOC106335331, LOC106335413, LOC106335446, LOC106335496, LOC106335503, LOC106335631, LOC106335637, LOC106335640, LOC106335677, LOC106335685, LOC106335896, LOC106336143, LOC106336244, LOC106336331,
LOC106336613, LOC106336871, LOC106336927, LOC106337081, LOC106337205, LOC106337225, LOC106337232, LOC106337309, LOC106337645, LOC106337658, LOC106337798, LOC106337910, LOC106337945, LOC106338215, LOC106338345, LOC106338379, LOC106338393, LOC106338410, LOC106338438, LOC106338452, LOC106338496, LOC106338502, LOC106338510, LOC106338639, LOC106338970,
LOC106339213, LOC106339238, LOC106339253, LOC106339434, LOC106339492, LOC106339609, LOC106339631, LOC106339864, LOC106339955, LOC106340006, LOC106340174, LOC106340271, LOC106340677, LOC106340757, LOC106340837, LOC106340847, LOC106341177, LOC106341386, LOC106341562, LOC106341574, LOC106341841, LOC106341862, LOC106342024, LOC106342034, LOC106342042,
LOC106342127, LOC106342138, LOC106342157, LOC106342617, LOC106342815, LOC106342842, LOC106342888, LOC106342958, LOC106343091, LOC106343137, LOC106343200, LOC106343223, LOC106343329, LOC106343477, LOC106343590, LOC106343714, LOC106343811, LOC106343819, LOC106343948, LOC106344076, LOC106344160, LOC106344189, LOC106344214, LOC106344288, LOC106344415,
LOC106344658, LOC106344786, LOC106344947, LOC106345004, LOC106345121, nad5, TRNAA-UGC, TRNAD-GUC, TRNAE-CUC, TRNAI-AAU, TRNAS-GCU

Regulon: LOC106295010 targets
